dTMP de novo biosynthesis (mitochondrial)

Organism: Oryza punctata
Source: OpunctataCyc enzyme list, placed on PMN pathways by enzyme name (computationally predicted pathway/genome database)

Reactions in order:
1. a 7,8-dihydrofolate + NADPH + H+ => a tetrahydrofolate + NADP+ (EC 1.5.1.3; DIHYDROFOLATEREDUCT-RXN)
   enzyme: dihydrofolate reductase, encoded by OPUNC11G11520, OPUNC12G09750, OPUNC04G12230, OPUNC04G12240
   follows step 3
2. L-serine + a tetrahydrofolate <=> glycine + a 5,10-methylenetetrahydrofolate + H2O (EC 2.1.2.1; GLYOHMETRANS-RXN)
   enzyme: 5,10-methylenetetrahydrofolate:glycine hydroxymethyltransferase, encoded by OPUNC01G37730, OPUNC11G10850, OPUNC12G08660, OPUNC03G30690, OPUNC05G15390
3. a 5,10-methylenetetrahydrofolate + dUMP => dTMP + a 7,8-dihydrofolate (EC 2.1.1.45; THYMIDYLATESYN-RXN)
   enzyme: thymidylate synthase, encoded by OPUNC11G11520, OPUNC12G09750

Genes (9): OPUNC11G11520, OPUNC12G09750, OPUNC04G12230, OPUNC04G12240, OPUNC01G37730, OPUNC11G10850, OPUNC12G08660, OPUNC03G30690, OPUNC05G15390

Identifier: PWY66-385
Pathway class: Nucleoside and Nucleotide Biosynthesis
Evidence in the reference record: computational
